Histidine metabolism in Lactobacillus backii TMW 1 1989
Subsystem of EMBL GEMs Lactobacillus backii TMW 1 1989, a genome-scale metabolic model of Lactobacillus backii TMW 1 1989. It holds 9 reactions and 10 genes.
The model file names no subsystems; reactions are grouped by the subsystem or pathway that their identifiers have in BiGG, VMH, KEGG or MetaCyc, so a group may be only a fragment of its pathway.

- H2O + L-Histidinol phosphate -> L-Histidinol + Phosphate in the cytosol. Histidinol-phosphatase (EC 3.1.3.15), encoded by hisJ.
- H2O + L-Histidinol + 2 Nicotinamide adenine dinucleotide -> 3 H+ + L-Histidine + 2 Nicotinamide adenine dinucleotide - reduced in the cytosol. Histidinol dehydrogenase (EC 1.1.1.23), encoded by hisD.
- ATP + Alpha-D-Ribose 5-phosphate <-> AMP + H+ + 5-Phospho-alpha-D-ribose 1-diphosphate in the cytosol. Phosphoribosylpyrophosphate synthetase (EC 2.7.6.1), encoded by AYR53_RS05640.
- ATP + 5-Phospho-alpha-D-ribose 1-diphosphate -> Diphosphate + 1-(5-Phosphoribosyl)-ATP in the cytosol. ATP phosphoribosyltransferase (EC 2.4.2.17), encoded by hisG.
- H2O + 1-(5-Phosphoribosyl)-ATP -> H+ + Diphosphate + 1-(5-Phosphoribosyl)-AMP in the cytosol. Phosphoribosyl-ATP pyrophosphatase (EC 3.6.1.31), encoded by hisI or hisE.
- H2O + 1-(5-Phosphoribosyl)-AMP -> 1-(5-Phosphoribosyl)-5-[(5-phosphoribosylamino)methylideneamino]imidazole-4-carboxamide in the cytosol. Phosphoribosyl-AMP cyclohydrolase (EC 3.5.4.19), encoded by hisI.
- 1-(5-Phosphoribosyl)-5-[(5-phosphoribosylamino)methylideneamino]imidazole-4-carboxamide <-> 5-[(5-phospho-1-deoxyribulos-1-ylamino)methylideneamino]-1-(5-phosphoribosyl)imidazole-4-carboxamide in the cytosol. 1-(5-phosphoribosyl)-5-[(5-phosphoribosylamino)methylideneamino)imidazole-4-carboxamide isomerase (EC 5.3.1.16), encoded by hisA.
- L-Glutamine + 5-[(5-phospho-1-deoxyribulos-1-ylamino)methylideneamino]-1-(5-phosphoribosyl)imidazole-4-carboxamide -> 5-Amino-1-(5-Phospho-D-ribosyl)imidazole-4-carboxamide + D-erythro-1-(Imidazol-4-yl)glycerol 3-phosphate + L-Glutamate + H+ in the cytosol. Imidazole-glycerol-3-phosphate synthase (EC 4.1.3.-), encoded by hisF or (hisH and hisF).
- D-erythro-1-(Imidazol-4-yl)glycerol 3-phosphate -> H2O + 3-(Imidazol-4-yl)-2-oxopropyl phosphate in the cytosol. Imidazoleglycerol-phosphate dehydratase (EC 4.2.1.19), encoded by hisB.